Organism: Aspergillus fumigatus A1163. Proteins placed by automatic annotation (unreviewed entries).

Sub-pathway: 2-hydroxy-3-oxobutyl phosphate from D-ribulose 5-phosphate
Step 1 of 1: 3,4-dihydroxy-2-butanone-4-phosphate synthase (EC 4.1.99.12). Genes: AFUB_001620 (B0XM19)
  D-ribulose 5-phosphate = (2S)-2-hydroxy-3-oxobutyl phosphate + formate + H(+) [RHEA:18457]

Sub-pathway: riboflavin from 2-hydroxy-3-oxobutyl phosphate and 5-amino-6-(D-ribitylamino)uracil
Step 1 of 2: 6,7-dimethyl-8-ribityllumazine synthase (EC 2.5.1.78). Genes: AFUB_072260 (B0Y719)
  (2S)-2-hydroxy-3-oxobutyl phosphate + 5-amino-6-(D-ribitylamino)uracil = 6,7-dimethyl-8-(1-D-ribityl)lumazine + phosphate + 2 H2O + H(+) [RHEA:26152]

Pathway: riboflavin biosynthesis (cofactor biosynthesis) in Aspergillus fumigatus A1163.
